Organism: Staphylococcus rostri. Proteins placed by automatic annotation (unreviewed entries).

Sub-pathway: heme O from protoheme
Step 1 of 1: heme o synthase (EC 2.5.1.141). Genes: ctaB (CD122_09580, A0A2K3YK71)
  heme b + (2E,6E)-farnesyl diphosphate + H2O = Fe(II)-heme o + diphosphate [RHEA:28070]

Pathway: heme O biosynthesis (porphyrin-containing compound metabolism) in Staphylococcus rostri.
